Pathway: Lysine biosynthesis - Leuconostoc kimchii
KEGG pathway lki00300
Organism: Leuconostoc kimchii (Prokaryotes > Bacteria > Bacilli > Leuconostoc)
Derived from the reference map by orthology, which does not show that the pathway is active here.
Only part of this genome's gene assignments is listed here.
Class: Metabolism > Amino acid metabolism

Lysine biosynthesis, succinyl-DAP pathway, aspartate => lysine (module M00016, partly present)
(1) L-Aspartate => 4-Phospho-L-aspartate. ATP + L-Aspartate <=> ADP + 4-Phospho-L-aspartate (R00480, EC 2.7.2.4). Catalysed by aspartate kinase: LKI_09890.
(2) 4-Phospho-L-aspartate => L-Aspartate 4-semialdehyde. L-Aspartate 4-semialdehyde + Orthophosphate + NADP+ <=> 4-Phospho-L-aspartate + NADPH + H+ (R02291, EC 1.2.1.11). Catalysed by aspartate-semialdehyde dehydrogenase: LKI_04220.
(3) L-Aspartate 4-semialdehyde => (2S,4S)-4-Hydroxy-2,3,4,5-tetrahydrodipicolinate. L-Aspartate 4-semialdehyde + Pyruvate <=> (2S,4S)-4-Hydroxy-2,3,4,5-tetrahydrodipicolinate + H2O (R10147, EC 4.3.3.7). Catalysed by 4-hydroxy-tetrahydrodipicolinate synthase: LKI_08860.
(4) (2S,4S)-4-Hydroxy-2,3,4,5-tetrahydrodipicolinate => 2,3,4,5-Tetrahydrodipicolinate. 2,3,4,5-Tetrahydrodipicolinate + NAD+ + H2O <=> (2S,4S)-4-Hydroxy-2,3,4,5-tetrahydrodipicolinate + NADH + H+ (R04198, EC 1.17.1.8). Catalysed by 4-hydroxy-tetrahydrodipicolinate reductase: LKI_08865. Alternatively: 2,3,4,5-Tetrahydrodipicolinate + NADP+ + H2O <=> (2S,4S)-4-Hydroxy-2,3,4,5-tetrahydrodipicolinate + NADPH + H+ (R04199, EC 1.17.1.8). Catalysed by 4-hydroxy-tetrahydrodipicolinate reductase: LKI_08865.
(5) 2,3,4,5-Tetrahydrodipicolinate => N-Succinyl-2-L-amino-6-oxoheptanedioate. Succinyl-CoA + 2,3,4,5-Tetrahydrodipicolinate + H2O <=> CoA + N-Succinyl-2-L-amino-6-oxoheptanedioate (R04365, EC 2.3.1.117). Catalysed by 2,3,4,5-tetrahydropyridine-2,6-dicarboxylate N-succinyltransferase: LKI_08850.
(6) N-Succinyl-2-L-amino-6-oxoheptanedioate <=> N-Succinyl-LL-2,6-diaminoheptanedioate. N-Succinyl-LL-2,6-diaminoheptanedioate + 2-Oxoglutarate <=> N-Succinyl-2-L-amino-6-oxoheptanedioate + L-Glutamate (R04475, EC 2.6.1.17). Catalysed by acetylornithine/N-succinyldiaminopimelate aminotransferase: LKI_05895.
(7) N-Succinyl-LL-2,6-diaminoheptanedioate => LL-2,6-Diaminoheptanedioate. N-Succinyl-LL-2,6-diaminoheptanedioate + H2O <=> Succinate + LL-2,6-Diaminoheptanedioate (R02734, EC 3.5.1.18). Catalysed by succinyl-diaminopimelate desuccinylase: LKI_00770.
(8) LL-2,6-Diaminoheptanedioate <=> meso-2,6-Diaminoheptanedioate. Reaction R02735.
(9) meso-2,6-Diaminoheptanedioate => L-Lysine. meso-2,6-Diaminoheptanedioate <=> L-Lysine + CO2 (R00451, EC 4.1.1.20). Catalysed by diaminopimelate decarboxylase: LKI_08845.

Lysine biosynthesis, acetyl-DAP pathway, aspartate => lysine (module M00525, partly present)
(1) L-Aspartate => 4-Phospho-L-aspartate. Reaction R00480 (LKI_09890), as in step 1 of module M00016.
(2) 4-Phospho-L-aspartate => L-Aspartate 4-semialdehyde. Reaction R02291 (LKI_04220), as in step 2 of module M00016.
(3) L-Aspartate 4-semialdehyde => (2S,4S)-4-Hydroxy-2,3,4,5-tetrahydrodipicolinate. Reaction R10147 (LKI_08860), as in step 3 of module M00016.
(4) (2S,4S)-4-Hydroxy-2,3,4,5-tetrahydrodipicolinate => 2,3,4,5-Tetrahydrodipicolinate. Reaction R04198 (LKI_08865), as in step 4 of module M00016. Alternatively: Reaction R04199 (LKI_08865), as in step 4 of module M00016.
(5) 2,3,4,5-Tetrahydrodipicolinate => N-Acetyl-L-2-amino-6-oxopimelate. Reaction R04364.
(6) N-Acetyl-L-2-amino-6-oxopimelate => N6-Acetyl-LL-2,6-diaminoheptanedioate. N6-Acetyl-LL-2,6-diaminoheptanedioate + 2-Oxoglutarate <=> N-Acetyl-L-2-amino-6-oxopimelate + L-Glutamate (R04467, EC 2.6.1.-). Catalysed by aminotransferase: LKI_04785, LKI_09150.
(7) N6-Acetyl-LL-2,6-diaminoheptanedioate <=> LL-2,6-Diaminoheptanedioate. N6-Acetyl-LL-2,6-diaminoheptanedioate + H2O <=> Acetate + LL-2,6-Diaminoheptanedioate (R02733, EC 3.5.1.47). Catalysed by N-acetyldiaminopimelate deacetylase: LKI_08855.
(8) LL-2,6-Diaminoheptanedioate <=> meso-2,6-Diaminoheptanedioate. Reaction R02735.
(9) meso-2,6-Diaminoheptanedioate => L-Lysine. Reaction R00451 (LKI_08845), as in step 9 of module M00016.

Further reactions
meso-2,6-Diaminoheptanedioate => UDP-N-acetylmuramoyl-L-alanyl-gamma-D-glutamyl-meso-2,6-diaminopimelate. ATP + UDP-N-acetylmuramoyl-L-alanyl-D-glutamate + meso-2,6-Diaminoheptanedioate <=> ADP + Orthophosphate + UDP-N-acetylmuramoyl-L-alanyl-gamma-D-glutamyl-meso-2,6-diaminopimelate (R02788, EC 6.3.2.13). Catalysed by UDP-N-acetylmuramoyl-L-alanyl-D-glutamate--2,6-diaminopimelate ligase: LKI_01320.
UDP-N-acetylmuramoyl-L-alanyl-gamma-D-glutamyl-meso-2,6-diaminopimelate => UDP-N-acetylmuramoyl-L-alanyl-D-glutamyl-6-carboxy-L-lysyl-D-alanyl-D-alanine. ATP + UDP-N-acetylmuramoyl-L-alanyl-gamma-D-glutamyl-meso-2,6-diaminopimelate + D-Alanyl-D-alanine <=> ADP + Orthophosphate + UDP-N-acetylmuramoyl-L-alanyl-D-glutamyl-6-carboxy-L-lysyl-D-alanyl-D-alanine (R04617, EC 6.3.2.10). Catalysed by UDP-N-acetylmuramoyl-tripeptide--D-alanyl-D-alanine ligase: LKI_05520.
L-Homoserine <=> L-Aspartate 4-semialdehyde. L-Homoserine + NAD+ <=> L-Aspartate 4-semialdehyde + NADH + H+ (R01773, EC 1.1.1.3). Catalysed by homoserine dehydrogenase: LKI_09900.
L-Homoserine <=> L-Aspartate 4-semialdehyde. L-Homoserine + NADP+ <=> L-Aspartate 4-semialdehyde + NADPH + H+ (R01775, EC 1.1.1.3). Catalysed by homoserine dehydrogenase: LKI_09900.
